A pathway in Equus caballus.

Steps of the pathway (the order is not curated; it follows the arrows of the diagram):
1. IGF1R -> Insulin receptor substrates (SHC3, IRS1, IRS2, SHC1, IRS4, SHC2, GAB1)
2. Insulin receptor substrates (SHC3, IRS1, IRS2, SHC1, IRS4, SHC2, GAB1) -> Ras-MAPK signaling (RAC1, GRB2, SOS1, RAC2, RRAD, GRB14, SOS2, RAF1, HRAS, GRB10)
3. Insulin receptor substrates (SHC3, IRS1, IRS2, SHC1, IRS4, SHC2, GAB1) -> IRS1:PIK3CA complex
4. Ras-MAPK signaling (RAC1, GRB2, SOS1, RAC2, RRAD, GRB14, SOS2, RAF1, HRAS, GRB10) -> MEK/MAP kinases (MINK1, MAP4K4, MAP3K2, MAPK12, MAP3K5, MAPK10, MAP3K3, MAP4K1, MAPK3, MAP2K7, MAPK13, MAP3K1, MAP4K3, MAP2K6, MAP3K8, MAP3K12, MAP2K4, MAPK7, MAPK14, MAP3K11, MAP3K7, MAPK11, MAPK9, MAPK6, MAP3K13, MAP2K3, MAPK4, MAP4K2, MAP2K5, MAP3K10, MAPK1, MAP2K1, MAP3K6, MAP3K4, MAP3K9, MAP4K5, MAP2K2, MAPK8, MAP3K14)
5. MEK/MAP kinases (MINK1, MAP4K4, MAP3K2, MAPK12, MAP3K5, MAPK10, MAP3K3, MAP4K1, MAPK3, MAP2K7, MAPK13, MAP3K1, MAP4K3, MAP2K6, MAP3K8, MAP3K12, MAP2K4, MAPK7, MAPK14, MAP3K11, MAP3K7, MAPK11, MAPK9, MAPK6, MAP3K13, MAP2K3, MAPK4, MAP4K2, MAP2K5, MAP3K10, MAPK1, MAP2K1, MAP3K6, MAP3K4, MAP3K9, MAP4K5, MAP2K2, MAPK8, MAP3K14) -> Cell growth differentiation
6. MEK/MAP kinases (MINK1, MAP4K4, MAP3K2, MAPK12, MAP3K5, MAPK10, MAP3K3, MAP4K1, MAPK3, MAP2K7, MAPK13, MAP3K1, MAP4K3, MAP2K6, MAP3K8, MAP3K12, MAP2K4, MAPK7, MAPK14, MAP3K11, MAP3K7, MAPK11, MAPK9, MAPK6, MAP3K13, MAP2K3, MAPK4, MAP4K2, MAP2K5, MAP3K10, MAPK1, MAP2K1, MAP3K6, MAP3K4, MAP3K9, MAP4K5, MAP2K2, MAPK8, MAP3K14) -> p90 Rsk kinases (RPS6KA4, RPS6KA3, RPS6KA6, RPS6KA5, RPS6KA1, RPS6KA2)
7. IRS1:PIK3CA complex -> PDK/Akt signaling (GSK3B, AKT2, AKT1, SGKL, SGK1, GSK3A, PDPK1, SGK2)
8. PDK/Akt signaling (GSK3B, AKT2, AKT1, SGKL, SGK1, GSK3A, PDPK1, SGK2) -| Tor signaling (TSC2, TSC1)
9. PDK/Akt signaling (GSK3B, AKT2, AKT1, SGKL, SGK1, GSK3A, PDPK1, SGK2) -> Vesicular trafficking (STXBP2, CYTH3, KIF5B, EHD2, ARF6, RAB4A, CAP1 (LOC102149234), STXBP1, CRK, STXBP4, TBC1D4, SH2B2, EHD1, ARHGAP33, STX4, SNAP25, RHOQ, SNAP23, CBLB, PRPF38B (STXBP3), CBL, FLOT2, CBLC, MYO1C, RHOJ, SORBS1, ARF1, RAPGEF1, VAMP2, FLOT1, KIF3A)
10. PDK/Akt signaling (GSK3B, AKT2, AKT1, SGKL, SGK1, GSK3A, PDPK1, SGK2) -> Transcriptional regulators & immediate early genes (SRF, ELK1, FOXO1, FOS, JUN, FOXO3, EGR1)
11. Tor signaling (TSC2, TSC1) -| RHEB
12. RHEB -> MTOR
13. MTOR -| Insulin receptor substrates (SHC3, IRS1, IRS2, SHC1, IRS4, SHC2, GAB1)
14. MTOR -> p70 S6 kinases (RPS6KB2, RPS6KB1)
15. MTOR -> Translation regulation (EIF4EBP1, EIF4E)
16. Vesicular trafficking (STXBP2, CYTH3, KIF5B, EHD2, ARF6, RAB4A, CAP1 (LOC102149234), STXBP1, CRK, STXBP4, TBC1D4, SH2B2, EHD1, ARHGAP33, STX4, SNAP25, RHOQ, SNAP23, CBLB, PRPF38B (STXBP3), CBL, FLOT2, CBLC, MYO1C, RHOJ, SORBS1, ARF1, RAPGEF1, VAMP2, FLOT1, KIF3A) -> SLC2A4
17. PI 3-kinase isoforms (PIK3CD, PIK3C3, PIK3R3, PIK3R1, PIK3C2G, PIK3R2, PIK3CG, PIK3CB, PIK3R4, PIK3C2A, PIK3CA) -> IRS1:PIK3CA complex
18. PTP -> INSR
19. INSR -> Insulin receptor substrates (SHC3, IRS1, IRS2, SHC1, IRS4, SHC2, GAB1)

Also drawn, without a connecting line: Metabolic regulation (GYG1, PFKM, GYS1, PFKL, GYS2, PPP1R3A, LIPE); Modulators of insulin action (PTPRF, IKBKB, SOCS3, PRKCH, PRKCD, PTEN, TRIB3, XBP1, PRKCB, ENPP1, PRKCZ, PRKCQ, PRKAA2, PTPN1, MAPK8, INPPL1, INPP4A, PTPN11, SOCS1, PRKCI, PRKAA1, PRKCA); SLC2A1

Gene products (158): STXBP2, PIK3CD, PIK3C3, CYTH3, PTPRF, RAC1, GSK3B, MINK1, GRB2, SHC3, IRS1, SLC2A1, RPS6KA4, IKBKB, MAP4K4, SOCS3, PRKCH, KIF5B, EHD2, ARF6, GYG1, AKT2, SRF, MAP3K2, RAB4A, PRKCD, AKT1, LOC102149234, RHEB, PFKM, STXBP1, PIK3R3, MAPK12, PIK3R1, MAP3K5, IRS2, PIK3C2G, PIK3R2, MAPK10, MAP3K3, MAP4K1, MAPK3, RPS6KA3, PTEN, ELK1, SHC1, CRK, TRIB3, STXBP4, RPS6KA6, INSR, XBP1, FOXO1, EIF4EBP1, TBC1D4, PRKCB, MAP2K7, RPS6KB2, SOS1, RAC2, FOS, PIK3CG, RRAD, PIK3CA, IRS4, SH2B2, MAPK13, GYS1, TSC2, PIK3CB, EHD1, MAP3K1, MAP4K3, ENPP1, MAP2K6, ARHGAP33, SLC2A4, MAP3K8, PFKL, TSC1, MAP3K12, RPS6KA5, STX4, IGF1R, PRKCZ, SNAP25, MAP2K4, GRB14, PRKCQ, RPS6KA1, MAPK7, RPS6KA2, MAPK14, RPS6KB1, RHOQ, MAP3K11, PRKAA2, SNAP23, PTPN1, MAPK8, INPPL1, CBLB, MAP3K7, STXBP3, INPP4A, SGK1, CBL, PIK3R4, MAPK11, MAPK9, PTPN11, GYS2, JUN, SOCS1, MAPK6, EIF4E, SHC2, FLOT2, CBLC, MYO1C, GAB1, RHOJ, GSK3A, PRKCI, PRKAA1, SORBS1, SOS2, MAP3K13, PPP1R3A, RAF1, ARF1, MTOR, PRKCA, LIPE, MAP2K3, MAPK4, MAP4K2, PDPK1, HRAS, RAPGEF1, FOXO3, MAP2K5, GRB10, EGR1, MAP3K10, VAMP2, PIK3C2A, MAPK1, FLOT1, MAP2K1, MAP3K6, SGK2, MAP3K4, MAP3K9, KIF3A, MAP4K5, MAP2K2, MAP3K14

This is the pathway: Insulin signaling
Organism: Equus caballus. WikiPathways WP481.
This pathway was inferred from Homo sapiens pathway WP481.gpml (WP481_r142104) with a 96.0% conversion rate.
Classified as: insulin signaling pathway

Insulin signaling influences energy metabolism as well as growth. The presence of insulin signals the fed state, and this signal is passed via the AKT branch, which leads to the uptake of glucose from the blood. Other branches of the signal cascade lead to cell growth and differentiation.

Proteins on this pathway have targeted assays available via the CPTAC Assay Portal

Diagram labels: Glucose transport
Literature for components:
- PTP: PMID 11282018
References:
- Quon MJ et al. (1991) A mathematical model and computer simulation study of insulin sensitive glucose transporter regulation. J Theor Biol. PMID 1890850
- Saltiel AR et al. (2001) Insulin signalling and the regulation of glucose and lipid metabolism. Nature. PMID 11742412
- Bevan P (2001) Insulin signalling. J Cell Sci. PMID 11282018